Organism: Eragrostis curvula
Source: MapMan bin assignment (PLAZA 5.0)

Genes assigned to this bin (4):
EJB05_08344, EJB05_09237, EJB05_09242, EJB05_23455

MapMan bin: Nutrient uptake > nitrogen assimilation > nitrate uptake system > nitrate transceptor (NRT1.1)
Identifier: 25.1.2.1
Parent bin: Nutrient uptake > nitrogen assimilation > nitrate uptake system
